Organism: Elaeis guineensis
Source: MapMan bin assignment (PLAZA 5.0)

Genes assigned to this bin (8):
p5.00_sc00005_p0216, p5.00_sc00019_p0075, p5.00_sc00019_p0169, p5.00_sc00020_p0079, p5.00_sc00035_p0118, p5.00_sc00042_p0103, p5.00_sc00044_p0079, p5.00_sc00136_p0024

MapMan bin: Solute transport > primary active transport > P-type ATPase superfamily > P3 family > P3A-type proton-translocating ATPase (AHA)
Identifier: 24.1.2.3.1
Parent bin: Solute transport > primary active transport > P-type ATPase superfamily > P3 family
